MapMan bin: Carbohydrate metabolism > oligosaccharide metabolism
Species: Trochodendron aralioides
Database: MapMan bin assignment (PLAZA 5.0)
Identifier: 3.4
Parent bin: Carbohydrate metabolism
Child terms with annotated genes: Carbohydrate metabolism > oligosaccharide metabolism > galactinol synthase (5); Carbohydrate metabolism > oligosaccharide metabolism > raffinose synthase (2); Carbohydrate metabolism > oligosaccharide metabolism > stachyose synthase (2); Carbohydrate metabolism > oligosaccharide metabolism > raffinose alpha-galactosidase (1); Carbohydrate metabolism > oligosaccharide metabolism > galactinol-sucrose galactosyltransferase (2)

Carbohydrate metabolism > oligosaccharide metabolism > galactinol synthase (5):
TAR365G1246, TAR371G0063, TAR622G0051, TAR629G0491, TAR633G1235

Carbohydrate metabolism > oligosaccharide metabolism > raffinose synthase (2):
TAR374G0713 TAR629G3000

Carbohydrate metabolism > oligosaccharide metabolism > stachyose synthase (2):
- TAR365G0510
- TAR636G1633

Carbohydrate metabolism > oligosaccharide metabolism > raffinose alpha-galactosidase (1):
- TAR623G0455

Carbohydrate metabolism > oligosaccharide metabolism > galactinol-sucrose galactosyltransferase (2):
TAR625G0943 TAR627G0258
